Organism: Musicola paradisiaca Ech703. Proteins placed by automatic annotation (unreviewed entries).

Sub-pathway: glutathione from L-cysteine and L-glutamate
Step 1 of 2: glutamate--cysteine ligase (EC 6.3.2.2). Genes: gshA (Dd703_1002, C6CBM3)
  L-cysteine + L-glutamate + ATP = gamma-L-glutamyl-L-cysteine + ADP + phosphate + H(+) [RHEA:13285]
Step 2 of 2: glutathione synthase (EC 6.3.2.3). Genes: gshB (Dd703_0545, C6C8Y5)
  gamma-L-glutamyl-L-cysteine + glycine + ATP = glutathione + ADP + phosphate + H(+) [RHEA:13557]

Pathway: glutathione biosynthesis (sulfur metabolism) in Musicola paradisiaca Ech703.
